Lanosterol biosynthesis in Nesospiza acunhae

Class: Terpene metabolism. Proteins placed by automatic annotation (unreviewed entries).

Sub-pathway: lanosterol from farnesyl diphosphate
Step 1 of 3: squalene synthase (EC 2.5.1.21). Genes: Fdft1 (NESACU_R02906, A0A7K7RB27)
  2 (2E,6E)-farnesyl diphosphate + NADH + H(+) = squalene + 2 diphosphate + NAD(+) [RHEA:32299]
  2 (2E,6E)-farnesyl diphosphate + NADPH + H(+) = squalene + 2 diphosphate + NADP(+) [RHEA:32295]
  presqualene diphosphate + NADPH + H(+) = squalene + diphosphate + NADP(+) [RHEA:22232]
  2 (2E,6E)-farnesyl diphosphate = presqualene diphosphate + diphosphate [RHEA:22672]
  presqualene diphosphate + NADH + H(+) = squalene + diphosphate + NAD(+) [RHEA:22228]
Step 2 of 3: squalene monooxygenase (EC 1.14.14.17). Genes: Sqle (NESACU_R14071, A0A7K7RHI6)
  squalene + reduced [NADPH--hemoprotein reductase] + O2 = (S)-2,3-epoxysqualene + oxidized [NADPH--hemoprotein reductase] + H2O + H(+) [RHEA:25282]
